# RNA biosynthesis > transcriptional regulation > transcriptional repression

Organism: Zea mays
Source: MapMan bin assignment (MapMan store resource 537)

RNA biosynthesis > transcriptional regulation > transcriptional repression > transcriptional co-repressor (TPL/TPR) (4):
- LOC103649954 (protein TPR1)
- LOC100276114 (topless-related2)
- LOC100193888 (uncharacterized LOC100193888)
- LOC100381576 (uncharacterized LOC100381576)

RNA biosynthesis > transcriptional regulation > transcriptional repression > transcriptional co-repressor (ECAP) (4):
- LOC100192847 (uncharacterized LOC100192847)
- LOC100277732 (uncharacterized LOC100277732)
- LOC103654780 (uncharacterized LOC103654780)
- LOC103627005 (uncharacterized LOC103627005)

RNA biosynthesis > transcriptional regulation > transcriptional repression > transcriptional co-repressor (AFP/NINJA) (5):
- LOC100192929 (Ninja-family protein 1)
- LOC100276485 (Ninja-family protein 7)
- LOC100280792 (RNA-binding protein)
- LOC100283969 (RNA-binding protein)
- LOC103636411 (ninja-family protein 6-like)

RNA biosynthesis > transcriptional regulation > transcriptional repression > transcriptional repressor (TIE/SPL) (8):
- LOC100275129 (uncharacterized LOC100275129)
- LOC100278132 (uncharacterized LOC100278132)
- LOC103630561 (uncharacterized LOC103630561)
- LOC103634967 (uncharacterized LOC103634967)
- LOC103635319 (uncharacterized LOC103635319)
- LOC103636172 (uncharacterized LOC103636172)
- LOC103651359 (uncharacterized LOC103651359)
- Zm00001d029330

RNA biosynthesis > transcriptional regulation > transcriptional repression > transcriptional repressor (NF-X1) (3):
LOC100383238 LOC103629098 LOC103629990

RNA biosynthesis > transcriptional regulation > transcriptional repression > LEUNIG-SEUSS repressor complex (15):
LOC100501624, LOC100383819, LOC100217300, Zm00001d046856, LOC100502315, LOC100383356, LOC103634873, LOC100383414, LOC103650622, LOC100285175, LOC100280226, LOC100279192, Zm00001d035534, LOC103647984, LOC100285229

RNA biosynthesis > transcriptional regulation > transcriptional repression > transcriptional repressor (AITR) (5):
LOC100277012, LOC100278263, LOC100279098, LOC100384611, Zm00001d023799

Identifier: 15.5.51
Parent bin: RNA biosynthesis > transcriptional regulation
Child terms with annotated genes: RNA biosynthesis > transcriptional regulation > transcriptional repression > transcriptional co-repressor (TPL/TPR) (4); RNA biosynthesis > transcriptional regulation > transcriptional repression > transcriptional co-repressor (ECAP) (4); RNA biosynthesis > transcriptional regulation > transcriptional repression > transcriptional co-repressor (AFP/NINJA) (5); RNA biosynthesis > transcriptional regulation > transcriptional repression > transcriptional repressor (TIE/SPL) (8); RNA biosynthesis > transcriptional regulation > transcriptional repression > transcriptional repressor (NF-X1) (3); RNA biosynthesis > transcriptional regulation > transcriptional repression > LEUNIG-SEUSS repressor complex (15); RNA biosynthesis > transcriptional regulation > transcriptional repression > transcriptional repressor (AITR) (5)
